One subsystem of EMBL GEMs Bergeriella denitrificans NBRC 102155, a genome-scale metabolic model of Bergeriella denitrificans NBRC 102155: 23 reactions and 10 genes.
The model file names no subsystems; reactions are grouped by the subsystem or pathway that their identifiers have in BiGG, VMH, KEGG or MetaCyc, so a group may be only a fragment of its pathway.

1. Homoserine O trans acetylase, EC 2.3.1.31
   Acetyl-CoA + L-Homoserine <=> CoA + O Acetyl L homoserine  (cytosol)
   Genes: WP_066080644.1 and WP_066080649.1

2. O acetylhomoserine  thiol  lyase, EC 2.5.1.49
   Hydrogen sulfide + O Acetyl L homoserine => Acetate + H+ + L-Homocysteine  (cytosol)
   Genes: WP_066079193.1

3. Adenosylhomocysteinase, EC 3.3.1.1
   S-Adenosyl-L-homocysteine + H2O <=> Adenosine + L-Homocysteine  (cytosol)

4. Homocysteine S-methyltransferase, EC 2.1.1.10
   S-Adenosyl-L-methionine + L-Homocysteine => S-Adenosyl-L-homocysteine + H+ + L-Methionine  (cytosol)
   Genes: WP_066075542.1

5. S-adenosylhomocysteine nucleosidase, EC 3.2.2.9
   S-Adenosyl-L-homocysteine + H2O => Adenine + S-Ribosyl-L-homocysteine  (cytosol)
   Genes: WP_066078584.1

6. S-ribosylhomocysteine cleavage enzyme, EC 4.4.1.21
   S-Ribosyl-L-homocysteine => 4,5-dihydroxy-2,3-pentanedione + L-Homocysteine  (cytosol)
   Genes: WP_066079805.1

7. 4,5-dihydroxy-2,3-pentanedione cyclization (spontaneous)
   4,5-dihydroxy-2,3-pentanedione => (2R,4S)-2-methyl-2,4-dihydroxydihydrofuran-3-one  (cytosol)
   Genes: none (spontaneous)

8. (2R,4S)-2-methyl-2,3,3,4-tetrahydroxytetrahydrofuran synthesis (spontaneous)
   H2O + (2R,4S)-2-methyl-2,4-dihydroxydihydrofuran-3-one => (2R,4S)-2-methyl-2,3,3,4-tetrahydroxytetrahydrofuran  (cytosol)
   Genes: none (spontaneous)

9. Methionine synthase, EC 2.1.1.13
   5-Methyltetrahydrofolate + L-Homocysteine => H+ + L-Methionine + 5,6,7,8-Tetrahydrofolate  (cytosol)
   Genes: WP_066076231.1 or WP_066077463.1

10. Methionine adenosyltransferase, EC 2.5.1.6
   ATP + H2O + L-Methionine => S-Adenosyl-L-methionine + Phosphate + Diphosphate  (cytosol)
   Genes: WP_066078423.1

11. Methionine g lyase, EC 4.4.1.11
   H2O + L-Methionine => 2-Oxobutanoate + Ammonium + Methanethiol  (cytosol)
   Genes: WP_066079193.1

12. Methionine oxidation (spontaneous)
   Hydrogen peroxide + L-Methionine => H2O + L-Methionine Sulfoxide  (cytosol)
   Genes: none (spontaneous)

13. L-methionine-S-oxide reductase, EC 1.8.4.14
   L-Methionine Sulfoxide + Reduced thioredoxin => H2O + L-Methionine + Oxidized thioredoxin  (cytosol)
   Genes: WP_066079066.1

14. Methionine oxidation 2 (spontaneous)
   Hydrogen peroxide + L-Methionine => H2O + L-methionine-R-sulfoxide  (cytosol)
   Genes: none (spontaneous)

15. L-methionine-R-sulfoxide reductase, EC 1.8.4.14
   L-methionine-R-sulfoxide + Reduced thioredoxin => H2O + L-Methionine + Oxidized thioredoxin  (cytosol)
   Genes: WP_066079066.1

16. METS, EC 2.1.1.13
   5-Methyltetrahydrofolate + L-Homocysteine => L-Methionine + 5,6,7,8-Tetrahydrofolate  (cytosol)
   Genes: WP_066077463.1

17. Metb1, EC 2.5.1.48
   L-Cysteine + O Acetyl L homoserine => Acetate + L-Cystathionine + H+  (cytosol)
   Genes: WP_066079193.1

18. Cystathionine g lyase, EC 4.4.1.1
   L-Cystathionine + H2O => 2-Oxobutanoate + L-Cysteine + Ammonium  (cytosol)
   Genes: WP_066079193.1

19. O-succinylhomoserine lyase (L-cysteine), EC 2.5.1.48
   L-Cysteine + O-Succinyl-L-homoserine => L-Cystathionine + H+ + Succinate  (cytosol)
   Genes: WP_066079193.1

20. Cystathionine b-lyase, EC 4.4.1.8
   L-Cystathionine + H2O => L-Homocysteine + Ammonium + Pyruvate  (cytosol)
   Genes: WP_066079193.1

21. Homoserine O-succinyltransferase, EC 2.3.1.46
   L-Homoserine + Succinyl-CoA => CoA + O-Succinyl-L-homoserine  (cytosol)

22. O-succinylhomoserine lyase (H2S), EC 2.5.1.48
   Hydrogen sulfide + O-Succinyl-L-homoserine => H+ + L-Homocysteine + Succinate  (cytosol)
   Genes: WP_066079193.1

23. O succinylhomoserine lyase  elimination   reversible, EC 4.2.99.9
   H2O + O-Succinyl-L-homoserine => 2-Oxobutanoate + H+ + Ammonium + Succinate  (cytosol)
   Genes: WP_066079193.1

Subsystem: Methionine Metabolism